Organism: Streptomyces cinnamoneus. Proteins placed by automatic annotation (unreviewed entries).

Sub-pathway: pyridoxine 5'-phosphate from D-erythrose 4-phosphate
Step 3 of 5: phosphoserine transaminase (EC 2.6.1.52). Genes: serC (BLA24_27550, A0A2G1XC76)
  4-(phosphooxy)-L-threonine + 2-oxoglutarate = (R)-3-hydroxy-2-oxo-4-phosphooxybutanoate + L-glutamate [RHEA:16573]
  O-phospho-L-serine + 2-oxoglutarate = 3-phosphooxypyruvate + L-glutamate [RHEA:14329]

Pathway: pyridoxine 5'-phosphate biosynthesis (cofactor biosynthesis) in Streptomyces cinnamoneus.
